DTTP biosynthesis in Paenibacillus baekrokdamisoli

Class: Pyrimidine metabolism. Proteins placed by automatic annotation (unreviewed entries).

Member: thymidylate synthase (EC 2.1.1.45). Genes: thyA (Back11_12650, A0A3G9IM62)
  dUMP + (6R)-5,10-methylene-5,6,7,8-tetrahydrofolate = 7,8-dihydrofolate + dTMP [RHEA:12104]
